A KEGG organism pathway
Organism: Nosocomiicoccus ampullae (Prokaryotes > Bacteria > Bacilli > Nosocomiicoccus)
Projected from a reference pathway through KEGG orthologs, so not all of it need apply to this organism.

## Reaction sequence 1 (genes listed for only part of it)
(1) L-Histidine => Urocanate. L-Histidine <=> Urocanate + Ammonia (R01168, EC 4.3.1.3). Catalysed by histidine ammonia-lyase: hutH (KPF49_00035).
(2) Urocanate => 4-Imidazolone-5-propanoate. 4-Imidazolone-5-propanoate <=> Urocanate + H2O (R02914, EC 4.2.1.49). Catalysed by urocanate hydratase: hutU (KPF49_00045).
(3) 4-Imidazolone-5-propanoate => N-Formimino-L-glutamate. 4-Imidazolone-5-propanoate + H2O <=> N-Formimino-L-glutamate (R02288, EC 3.5.2.7). Catalysed by imidazolonepropionase: hutI (KPF49_00050).
(4) N-Formimino-L-glutamate => N-Formyl-L-glutamate. Reaction R02286. No gene is listed for this step.
(5) N-Formyl-L-glutamate => L-Glutamate. Reaction R00525. No gene is listed for this step.
- Alternative to steps 4-5: N-Formimino-L-glutamate => L-Glutamate. N-Formimino-L-glutamate + H2O <=> L-Glutamate + Formamide (R02285, EC 3.5.3.8). Catalysed by formiminoglutamase: hutG (KPF49_02205).

## Further reactions
- Imidazole-4-acetaldehyde => Imidazole-4-acetate. Imidazole-4-acetaldehyde + NAD+ + H2O <=> Imidazole-4-acetate + NADH + H+ (R04065, EC 1.2.1.3). Catalysed by aldehyde dehydrogenase (NAD+): KPF49_00815, KPF49_04930.

This pathway is Histidine metabolism - Nosocomiicoccus ampullae.
KEGG pathway namp00340
Class: Metabolism > Amino acid metabolism

## Modules complete in this genome
- Histidine degradation, histidine => N-formiminoglutamate => glutamate (M00045)
